A KEGG organism pathway
Organism: Methylocystis rosea (Prokaryotes > Bacteria > Alphaproteobacteria > Methylocystis)
Genes are placed on KEGG's reference pathway by orthology. The organism may not use every step.

Genes
* htpG (EHO51_10090): molecular chaperone HtpG [K04079]
* EHO51_08960: Hsp20/alpha crystallin family protein [K13993]
* EHO51_20200: Hsp20/alpha crystallin family protein [K13993]

The pathway described above: Protein processing in endoplasmic reticulum - Methylocystis rosea
KEGG pathway mros04141
Class: Genetic Information Processing > Folding, sorting and degradation

The endoplasmic reticulum (ER) is a subcellular organelle where proteins are folded with the help of lumenal chaperones. Newly synthesized peptides enter the ER via the sec61 pore and are glycosylated. Correctly folded proteins are packaged into transport vesicles that shuttle them to the Golgi complex. Misfolded proteins are retained within the ER lumen in complex with molecular chaperones. Proteins that are terminally misfolded bind to BiP and are directed toward degradation through the proteasome in a process called ER-associated degradation (ERAD). Accumulation of misfolded proteins in the ER causes ER stress and activates a signaling pathway called the unfolded protein response (UPR). In certain severe situations, however, the protective mechanisms activated by the UPR are not sufficient to restore normal ER function and cells die by apoptosis.
